# GSMUA_Achr1G03860_001 targets

Organism: Musa acuminata
Source: PlantRegMap
Method: promoter scan with the factor's binding motif, no further support

Genes with the motif in their promoter (650):
GSMUA_Achr11G17820_001, GSMUA_Achr1G15490_001, GSMUA_Achr6G07600_001, GSMUA_Achr9G03150_001, GSMUA_Achr11G11430_001, GSMUA_Achr4G31130_001, GSMUA_Achr9G22450_001, GSMUA_Achr6G14670_001, GSMUA_Achr7G07710_001, GSMUA_Achr6G16702_001, GSMUA_Achr9G12800_001, GSMUA_Achr4G31330_001, GSMUA_Achr1G18540_001, GSMUA_Achr10G12070_001, GSMUA_Achr9G05570_001, GSMUA_Achr11G08750_001, GSMUA_Achr4G25130_001, GSMUA_Achr4G03620_001, GSMUA_AchrUn_randomG06280_001, GSMUA_Achr1G23310_001, GSMUA_Achr9G07510_001, GSMUA_Achr6G10340_001, GSMUA_Achr2G06160_001, GSMUA_Achr6G07550_001, GSMUA_Achr10G04090_001,
GSMUA_Achr5G17880_001, GSMUA_Achr8G27570_001, GSMUA_Achr8G32640_001, GSMUA_Achr11G08760_001, GSMUA_Achr11G12090_001, GSMUA_Achr7G00120_001, GSMUA_Achr3G19790_001, GSMUA_Achr7G02110_001, GSMUA_Achr4G01510_001, GSMUA_Achr9G23700_001, GSMUA_Achr4G29100_001, GSMUA_Achr1G12450_001, GSMUA_Achr6G02910_001, GSMUA_Achr4G24680_001, GSMUA_Achr8G06530_001, GSMUA_Achr1G13420_001, GSMUA_Achr2G20170_001, GSMUA_AchrUn_randomG22620_001, GSMUA_Achr3G03260_001, GSMUA_Achr7G24730_001, GSMUA_Achr5G14300_001, GSMUA_Achr2G04540_001, GSMUA_Achr7G22970_001, GSMUA_Achr6G13250_001, GSMUA_Achr6G14450_001,
GSMUA_Achr8G19500_001, GSMUA_Achr7G26200_001, GSMUA_Achr8G19760_001, GSMUA_Achr5G06470_001, GSMUA_Achr1G17370_001, GSMUA_Achr3G10400_001, GSMUA_Achr2G07200_001, GSMUA_Achr1G17750_001, GSMUA_Achr5G08780_001, GSMUA_Achr10G31030_001, GSMUA_Achr2G18150_001, GSMUA_Achr1G27200_001, GSMUA_Achr3G26720_001, GSMUA_AchrUn_randomG21610_001, GSMUA_Achr6G15740_001, GSMUA_Achr7G17250_001, GSMUA_Achr7G20050_001, GSMUA_Achr2G05970_001, GSMUA_Achr5G26680_001, GSMUA_Achr6G07520_001, GSMUA_Achr3G17950_001, GSMUA_Achr6G34220_001, GSMUA_Achr5G02980_001, GSMUA_Achr10G24730_001, GSMUA_Achr5G06340_001,
GSMUA_Achr6G09280_001, GSMUA_Achr4G11000_001, GSMUA_AchrUn_randomG07540_001, GSMUA_Achr11G01000_001, GSMUA_Achr1G04740_001, GSMUA_Achr5G24810_001, GSMUA_Achr9G15730_001, GSMUA_Achr3G03080_001, GSMUA_Achr7G03950_001, GSMUA_AchrUn_randomG10670_001, GSMUA_Achr4G06680_001, GSMUA_Achr9G30400_001, GSMUA_Achr7G05390_001, GSMUA_Achr6G02770_001, GSMUA_Achr7G08142_001, GSMUA_Achr7G12090_001, GSMUA_Achr8G30740_001, GSMUA_Achr11G20940_001, GSMUA_Achr3G26640_001, GSMUA_AchrUn_randomG04510_001, GSMUA_Achr9G11430_001, GSMUA_Achr4G06190_001, GSMUA_Achr8G29020_001, GSMUA_Achr1G03900_001, GSMUA_Achr6G33440_001,
GSMUA_AchrUn_randomG10380_001, GSMUA_Achr2G08970_001, GSMUA_Achr3G15370_001, GSMUA_Achr1G13220_001, GSMUA_AchrUn_randomG12860_001, GSMUA_Achr4G25770_001, GSMUA_Achr2G14800_001, GSMUA_Achr10G09420_001, GSMUA_Achr9G05430_001, GSMUA_Achr7G05770_001, GSMUA_Achr5G03340_001, GSMUA_Achr10G06350_001, GSMUA_Achr5G15740_001, GSMUA_Achr9G04480_001, GSMUA_Achr4G07270_001, GSMUA_Achr3G11960_001, GSMUA_Achr10G17420_001, GSMUA_AchrUn_randomG08200_001, GSMUA_Achr3G19900_001, GSMUA_Achr6G05210_001, GSMUA_Achr6G05250_001, GSMUA_Achr5G24830_001, GSMUA_Achr10G09330_001, GSMUA_Achr11G15470_001, GSMUA_AchrUn_randomG01510_001,
GSMUA_Achr6G03980_001, GSMUA_Achr1G07370_001, GSMUA_Achr4G03130_001, GSMUA_Achr7G09330_001, GSMUA_Achr9G05270_001, GSMUA_Achr9G06430_001, GSMUA_Achr10G07330_001, GSMUA_Achr4G26700_001, GSMUA_AchrUn_randomG09470_001, GSMUA_Achr9G23042_001, GSMUA_Achr5G28952_001, GSMUA_Achr4G27580_001, GSMUA_Achr6G14050_001, GSMUA_Achr11G05730_001, GSMUA_Achr5G08220_001, GSMUA_Achr9G29010_001, GSMUA_Achr2G19700_001, GSMUA_Achr3G13020_001, GSMUA_AchrUn_randomG01220_001, GSMUA_Achr10G02310_001, GSMUA_Achr3G01150_001, GSMUA_Achr10G22290_001, GSMUA_Achr2G18860_001, GSMUA_Achr2G15640_001, GSMUA_Achr3G12550_001,
GSMUA_Achr11G05260_001, GSMUA_Achr4G00440_001, GSMUA_Achr2G05380_001, GSMUA_Achr1G05700_001, GSMUA_Achr4G18920_001, GSMUA_Achr10G28540_001, GSMUA_Achr3G23280_001, GSMUA_Achr5G29340_001, GSMUA_Achr10G24340_001, GSMUA_Achr8G30610_001, GSMUA_Achr5G11102_001, GSMUA_Achr5G12490_001, GSMUA_Achr10G15340_001, GSMUA_Achr5G29290_001, GSMUA_Achr3G03600_001, GSMUA_Achr5G18980_001, GSMUA_Achr2G09480_001, GSMUA_Achr4G24390_001, GSMUA_Achr6G02900_001, GSMUA_Achr3G27280_001, GSMUA_Achr8G14610_001, GSMUA_Achr4G15570_001, GSMUA_Achr6G15240_001, GSMUA_Achr3G14180_001, GSMUA_Achr5G02250_001,
GSMUA_Achr10G12990_001, GSMUA_Achr7G04580_001, GSMUA_Achr3G13320_001, GSMUA_Achr4G27760_001, GSMUA_AchrUn_randomG18660_001, GSMUA_Achr2G02070_001, GSMUA_Achr2G15780_001, GSMUA_Achr2G17940_001, GSMUA_Achr2G05980_001, GSMUA_Achr1G18010_001, GSMUA_Achr1G09790_001, GSMUA_Achr4G20130_001, GSMUA_Achr4G02950_001, GSMUA_Achr1G11660_001, GSMUA_Achr4G14390_001, GSMUA_Achr11G23740_001, GSMUA_Achr3G22230_001, GSMUA_Achr10G27860_001, GSMUA_Achr4G06030_001, GSMUA_Achr5G10450_001, GSMUA_Achr5G28860_001, GSMUA_Achr1G07670_001, GSMUA_Achr2G20120_001, GSMUA_Achr6G11100_001, GSMUA_Achr11G09540_001,
GSMUA_Achr3G21620_001, GSMUA_Achr5G18860_001, GSMUA_Achr11G02550_001, GSMUA_Achr5G00840_001, GSMUA_Achr5G12480_001, GSMUA_Achr8G24500_001, GSMUA_Achr2G01390_001, GSMUA_Achr9G09170_001, GSMUA_Achr8G00370_001, GSMUA_Achr6G33610_001, GSMUA_Achr11G13100_001, GSMUA_Achr11G00940_001, GSMUA_Achr6G31050_001, GSMUA_Achr7G14110_001, GSMUA_Achr4G17690_001, GSMUA_Achr10G27910_001, GSMUA_AchrUn_randomG16000_001, GSMUA_Achr5G22500_001, GSMUA_Achr7G23920_001, GSMUA_Achr6G29170_001, GSMUA_Achr8G18560_001, GSMUA_Achr5G06130_001, GSMUA_Achr2G18430_001, GSMUA_Achr11G04310_001, GSMUA_Achr1G06410_001,
GSMUA_Achr2G13770_001, GSMUA_Achr3G09910_001, GSMUA_Achr7G01130_001, GSMUA_Achr11G19470_001, GSMUA_Achr3G15040_001, GSMUA_Achr4G24860_001, GSMUA_Achr8G22340_001, GSMUA_Achr5G24760_001, GSMUA_Achr8G24860_001, GSMUA_Achr11G25952_001, GSMUA_Achr8G02900_001, GSMUA_Achr4G20940_001, GSMUA_Achr9G02150_001, GSMUA_Achr4G32710_001, GSMUA_Achr3G08120_001, GSMUA_Achr6G04860_001, GSMUA_Achr10G19160_001, GSMUA_Achr5G27090_001, GSMUA_AchrUn_randomG00550_001, GSMUA_Achr3G12250_001, GSMUA_Achr1G25660_001, GSMUA_Achr3G08830_001, GSMUA_Achr1G24980_001, GSMUA_Achr11G05430_001, GSMUA_Achr11G25750_001,
GSMUA_Achr9G23043_001, GSMUA_Achr3G08920_001, GSMUA_Achr10G26450_001, GSMUA_Achr5G02730_001, GSMUA_Achr10G29850_001, GSMUA_Achr3G05940_001, GSMUA_Achr5G17600_001, GSMUA_Achr1G10900_001, GSMUA_Achr7G25960_001, GSMUA_Achr8G03660_001, GSMUA_Achr6G10010_001, GSMUA_Achr7G16290_001, GSMUA_Achr9G09620_001, GSMUA_AchrUn_randomG12040_001, GSMUA_Achr7G03580_001, GSMUA_Achr5G26710_001, GSMUA_Achr2G07930_001, GSMUA_Achr6G06250_001, GSMUA_Achr2G11080_001, GSMUA_Achr5G20120_001, GSMUA_Achr7G04600_001, GSMUA_Achr6G16430_001, GSMUA_Achr8G13600_001, GSMUA_Achr8G26950_001, GSMUA_Achr10G06650_001,
GSMUA_Achr2G16010_001, GSMUA_Achr6G13710_001, GSMUA_Achr7G08420_001, GSMUA_Achr9G20200_001, GSMUA_Achr5G09930_001, GSMUA_Achr4G27770_001, GSMUA_AchrUn_randomG12570_001, GSMUA_Achr6G05890_001, GSMUA_Achr10G20040_001, GSMUA_Achr8G34450_001, GSMUA_Achr9G25310_001, GSMUA_Achr10G18220_001, GSMUA_Achr3G32120_001, GSMUA_Achr2G17233_001, GSMUA_Achr3G06310_001, GSMUA_Achr10G16990_001, GSMUA_Achr8G11010_001, GSMUA_Achr10G14610_001, GSMUA_Achr1G18380_001, GSMUA_Achr10G30730_001, GSMUA_AchrUn_randomG12030_001, GSMUA_Achr10G30940_001, GSMUA_AchrUn_randomG14670_001, GSMUA_Achr10G14010_001, GSMUA_Achr3G30930_001,
GSMUA_Achr8G16670_001, GSMUA_Achr2G10130_001, GSMUA_Achr9G19990_001, GSMUA_Achr6G23860_001, GSMUA_Achr2G20060_001, GSMUA_Achr1G11430_001, GSMUA_Achr2G08552_001, GSMUA_Achr8G23100_001, GSMUA_Achr9G13710_001, GSMUA_Achr5G24780_001, GSMUA_Achr11G22340_001, GSMUA_Achr8G02370_001, GSMUA_Achr5G26630_001, GSMUA_Achr10G27970_001, GSMUA_Achr1G21890_001, GSMUA_Achr6G08800_001, GSMUA_Achr6G31420_001, GSMUA_Achr8G31310_001, GSMUA_Achr1G24500_001, GSMUA_AchrUn_randomG04100_001, GSMUA_Achr11G18720_001, GSMUA_Achr9G04950_001, GSMUA_Achr1G20760_001, GSMUA_Achr4G06690_001, GSMUA_Achr9G02050_001,
GSMUA_Achr11G07270_001, GSMUA_Achr1G14280_001, GSMUA_Achr4G00290_001, GSMUA_Achr3G08740_001, GSMUA_Achr11G05870_001, GSMUA_Achr9G05110_001, GSMUA_Achr9G22890_001, GSMUA_Achr6G24980_001, GSMUA_Achr6G16450_001, GSMUA_Achr10G28230_001, GSMUA_Achr7G19570_001, GSMUA_AchrUn_randomG20090_001, GSMUA_Achr10G20810_001, GSMUA_Achr6G20270_001, GSMUA_AchrUn_randomG15940_001, GSMUA_AchrUn_randomG14770_001, GSMUA_Achr4G28140_001, GSMUA_Achr5G20200_001, GSMUA_Achr11G00960_001, GSMUA_Achr1G19702_001, GSMUA_Achr6G29410_001, GSMUA_Achr10G13490_001, GSMUA_Achr8G34310_001, GSMUA_Achr2G06650_001, GSMUA_Achr3G25580_001,
GSMUA_Achr8G15740_001, GSMUA_Achr7G12370_001, GSMUA_Achr2G20900_001, GSMUA_Achr8G09400_001, GSMUA_Achr6G03370_001, GSMUA_Achr9G00340_001, GSMUA_Achr11G23870_001, GSMUA_Achr10G12110_001, GSMUA_Achr6G35240_001, GSMUA_Achr9G03330_001, GSMUA_Achr4G22370_001, GSMUA_Achr9G12590_001, GSMUA_Achr6G23210_001, GSMUA_Achr3G00390_001, GSMUA_Achr11G03060_001, GSMUA_AchrUn_randomG07240_001, GSMUA_Achr6G25440_001, GSMUA_Achr9G08580_001, GSMUA_Achr2G06170_001, GSMUA_Achr3G17010_001, GSMUA_Achr6G15370_001, GSMUA_Achr8G02130_001, GSMUA_Achr3G23370_001, GSMUA_Achr4G02880_001, GSMUA_Achr4G27000_001,
GSMUA_Achr11G25010_001, GSMUA_Achr2G18530_001, GSMUA_Achr5G10780_001, GSMUA_Achr7G05420_001, GSMUA_Achr7G21000_001, GSMUA_Achr7G24510_001, GSMUA_Achr5G26860_001, GSMUA_Achr4G15582_001, GSMUA_Achr1G10040_001, GSMUA_Achr3G09210_001, GSMUA_Achr6G23240_001, GSMUA_Achr11G07380_001, GSMUA_Achr5G05140_001, GSMUA_Achr4G25500_001, GSMUA_Achr6G34630_001, GSMUA_Achr3G15420_001, GSMUA_Achr11G09530_001, GSMUA_Achr3G13770_001, GSMUA_Achr3G18100_001, GSMUA_Achr8G32750_001, GSMUA_Achr7G05710_001, GSMUA_Achr1G22010_001, GSMUA_Achr10G29020_001, GSMUA_Achr11G12580_001, GSMUA_Achr4G29480_001,
GSMUA_Achr6G20720_001, GSMUA_Achr5G03370_001, GSMUA_Achr4G20290_001, GSMUA_Achr3G32250_001, GSMUA_Achr9G11480_001, GSMUA_Achr9G05470_001, GSMUA_Achr4G12770_001, GSMUA_Achr11G08030_001, GSMUA_Achr10G16540_001, GSMUA_AchrUn_randomG01420_001, GSMUA_Achr11G21710_001, GSMUA_Achr3G24230_001, GSMUA_Achr3G17800_001, GSMUA_Achr11G06590_001, GSMUA_Achr9G03420_001, GSMUA_Achr6G25730_001, GSMUA_Achr10G25240_001, GSMUA_Achr9G27130_001, GSMUA_Achr10G24260_001, GSMUA_Achr10G18932_001, GSMUA_Achr3G02320_001, GSMUA_Achr1G02910_001, GSMUA_Achr7G01830_001, GSMUA_Achr11G03920_001, GSMUA_Achr5G12482_001,
GSMUA_Achr7G09590_001, GSMUA_AchrUn_randomG07530_001, GSMUA_Achr8G07072_001, GSMUA_AchrUn_randomG21890_001, GSMUA_Achr9G03480_001, GSMUA_Achr1G02700_001, GSMUA_AchrUn_randomG24100_001, GSMUA_Achr4G31750_001, GSMUA_Achr6G01250_001, GSMUA_Achr6G18900_001, GSMUA_Achr11G06880_001, GSMUA_Achr11G11910_001, GSMUA_Achr10G11420_001, GSMUA_Achr10G19950_001, GSMUA_Achr8G34370_001, GSMUA_AchrUn_randomG12480_001, GSMUA_Achr11G19440_001, GSMUA_Achr9G02140_001, GSMUA_AchrUn_randomG23130_001, GSMUA_Achr2G08600_001, GSMUA_Achr1G08610_001, GSMUA_Achr3G07250_001, GSMUA_Achr1G24510_001, GSMUA_Achr9G30580_001, GSMUA_Achr11G11110_001,
GSMUA_Achr1G09080_001, GSMUA_Achr3G12600_001, GSMUA_Achr6G16720_001, GSMUA_Achr6G18420_001, GSMUA_Achr7G21360_001, GSMUA_Achr8G25100_001, GSMUA_Achr1G27250_001, GSMUA_Achr8G06850_001, GSMUA_Achr2G05032_001, GSMUA_Achr1G14060_001, GSMUA_Achr5G26930_001, GSMUA_Achr10G14240_001, GSMUA_Achr2G10720_001, GSMUA_Achr7G11190_001, GSMUA_Achr8G10400_001, GSMUA_Achr3G25300_001, GSMUA_Achr7G01110_001, GSMUA_Achr11G03290_001, GSMUA_Achr7G24470_001, GSMUA_Achr4G07570_001, GSMUA_Achr7G00180_001, GSMUA_Achr4G24160_001, GSMUA_Achr6G21480_001, GSMUA_Achr10G26130_001, GSMUA_Achr8G18960_001,
GSMUA_Achr4G31122_001, GSMUA_Achr1G20772_001, GSMUA_Achr9G00570_001, GSMUA_Achr7G02580_001, GSMUA_Achr10G13430_001, GSMUA_Achr7G10350_001, GSMUA_Achr1G14850_001, GSMUA_Achr5G13050_001, GSMUA_Achr10G16860_001, GSMUA_Achr2G15690_001, GSMUA_Achr11G14963_001, GSMUA_Achr9G28340_001, GSMUA_AchrUn_randomG06150_001, GSMUA_Achr11G06450_001, GSMUA_Achr10G18790_001, GSMUA_AchrUn_randomG25580_001, GSMUA_Achr8G03840_001, GSMUA_Achr10G13440_001, GSMUA_Achr9G19190_001, GSMUA_Achr6G15770_001, GSMUA_Achr2G22750_001, GSMUA_Achr5G02330_001, GSMUA_AchrUn_randomG09510_001, GSMUA_Achr8G07950_001, GSMUA_Achr10G25100_001,
GSMUA_AchrUn_randomG03824_001, GSMUA_Achr11G07440_001, GSMUA_Achr3G25110_001, GSMUA_Achr6G14730_001, GSMUA_Achr7G24270_001, GSMUA_Achr7G05610_001, GSMUA_Achr11G19582_001, GSMUA_Achr5G08540_001, GSMUA_Achr7G24130_001, GSMUA_Achr8G03600_001, GSMUA_Achr10G30910_001, GSMUA_Achr7G23610_001, GSMUA_Achr2G10590_001, GSMUA_Achr4G11300_001, GSMUA_Achr5G07750_001, GSMUA_Achr11G26640_001, GSMUA_Achr3G29510_001, GSMUA_Achr10G11500_001, GSMUA_Achr1G13200_001, GSMUA_Achr5G28240_001, GSMUA_Achr11G16980_001, GSMUA_Achr4G33450_001, GSMUA_Achr2G18970_001, GSMUA_Achr2G06310_001, GSMUA_Achr8G32770_001,
GSMUA_Achr9G09610_001, GSMUA_Achr9G22240_001, GSMUA_Achr2G15620_001, GSMUA_Achr4G32700_001, GSMUA_Achr2G14780_001, GSMUA_Achr2G14590_001, GSMUA_Achr3G29090_001, GSMUA_Achr5G24940_001, GSMUA_Achr7G01640_001, GSMUA_Achr9G04400_001, GSMUA_Achr11G07570_001, GSMUA_Achr7G03290_001, GSMUA_Achr4G25530_001, GSMUA_Achr4G05820_001, GSMUA_Achr8G29010_001, GSMUA_Achr4G20420_001, GSMUA_Achr7G25500_001, GSMUA_AchrUn_randomG19690_001, GSMUA_Achr2G08500_001, GSMUA_Achr9G26010_001, GSMUA_Achr3G25210_001, GSMUA_Achr10G18460_001, GSMUA_Achr1G09370_001, GSMUA_Achr5G07250_001, GSMUA_Achr11G15480_001,
GSMUA_Achr3G14300_001, GSMUA_Achr8G02890_001, GSMUA_Achr1G01850_001, GSMUA_Achr9G27430_001, GSMUA_Achr6G27430_001, GSMUA_Achr11G04610_001, GSMUA_AchrUn_randomG11700_001, GSMUA_Achr6G16830_001, GSMUA_Achr10G22080_001, GSMUA_Achr3G22670_001, GSMUA_Achr2G14930_001, GSMUA_Achr11G10450_001, GSMUA_Achr6G06980_001, GSMUA_Achr6G29620_001, GSMUA_AchrUn_randomG05840_001, GSMUA_Achr9G22070_001, GSMUA_Achr10G16850_001, GSMUA_Achr6G20570_001, GSMUA_Achr1G26000_001, GSMUA_Achr7G22960_001, GSMUA_Achr8G28970_001, GSMUA_Achr1G26130_001, GSMUA_Achr6G16010_001, GSMUA_Achr8G14300_001, GSMUA_Achr2G09710_001,
GSMUA_Achr6G05200_001, GSMUA_Achr6G25080_001, GSMUA_Achr6G12860_001, GSMUA_AchrUn_randomG01290_001, GSMUA_AchrUn_randomG08610_001, GSMUA_Achr2G22930_001, GSMUA_Achr1G23060_001, GSMUA_Achr6G06470_001, GSMUA_Achr6G05580_001, GSMUA_Achr6G00810_001, GSMUA_Achr8G23400_001, GSMUA_Achr1G22920_001, GSMUA_AchrUn_randomG22570_001, GSMUA_Achr6G19320_001, GSMUA_Achr8G30910_001, GSMUA_Achr6G15530_001, GSMUA_Achr1G10400_001, GSMUA_Achr4G28310_001, GSMUA_Achr9G19940_001, GSMUA_Achr5G02320_001, GSMUA_AchrUn_randomG24890_001, GSMUA_Achr5G08800_001, GSMUA_AchrUn_randomG07890_001, GSMUA_Achr7G17010_001, GSMUA_Achr2G06010_001,
GSMUA_Achr9G21870_001, GSMUA_Achr8G19850_001, GSMUA_Achr9G12880_001, GSMUA_Achr10G18930_001, GSMUA_Achr10G24240_001, GSMUA_Achr8G21030_001, GSMUA_Achr4G20240_001, GSMUA_Achr1G26780_001, GSMUA_Achr4G15750_001, GSMUA_Achr2G17050_001, GSMUA_Achr4G29340_001, GSMUA_Achr4G19980_001, GSMUA_Achr4G21390_001, GSMUA_Achr8G26470_001, GSMUA_Achr4G15480_001, GSMUA_Achr6G32340_001, GSMUA_Achr11G11250_001, GSMUA_Achr3G19890_001, GSMUA_Achr8G29750_001, GSMUA_Achr9G26200_001, GSMUA_Achr3G26320_001, GSMUA_Achr3G13580_001, GSMUA_Achr3G22080_001, GSMUA_Achr6G08090_001, GSMUA_Achr3G19530_001,
GSMUA_Achr2G17060_001, GSMUA_Achr6G01670_001, GSMUA_Achr6G28840_001, GSMUA_Achr3G08440_001, GSMUA_Achr3G25200_001, GSMUA_Achr8G08000_001, GSMUA_Achr5G03620_001, GSMUA_Achr9G08270_001, GSMUA_Achr6G04140_001, GSMUA_Achr7G17500_001, GSMUA_Achr1G28020_001, GSMUA_AchrUn_randomG05220_001, GSMUA_Achr2G12670_001, GSMUA_Achr10G28650_001, GSMUA_Achr4G12240_001, GSMUA_Achr1G22510_001, GSMUA_Achr5G12990_001, GSMUA_Achr4G25200_001, GSMUA_Achr8G32760_001, GSMUA_Achr2G16330_001, GSMUA_Achr5G11200_001, GSMUA_Achr5G00560_001, GSMUA_Achr2G13760_001, GSMUA_Achr10G20680_001, GSMUA_Achr1G16400_001
